Organism: Bauldia litoralis. Proteins placed by automatic annotation (unreviewed entries).

Sub-pathway: D-glyceraldehyde 3-phosphate and glycerone phosphate from D-glucose
Step 2 of 4: glucose-6-phosphate isomerase (EC 5.3.1.9). Genes: SAMN02982931_01659 (A0A1G6BNK5), pgi (SAMN02982931_03119, A0A1G6D7S8)
  alpha-D-glucose 6-phosphate = beta-D-fructose 6-phosphate [RHEA:11816]
Step 3 of 4: diphosphate--fructose-6-phosphate 1-phosphotransferase (EC 2.7.1.90). Genes: pfp (SAMN02982931_04399, A0A1G6ED72)
  beta-D-fructose 6-phosphate + diphosphate = beta-D-fructose 1,6-bisphosphate + phosphate + H(+) [RHEA:13613]
Step 4 of 4: fructose-bisphosphate aldolase (EC 4.1.2.13). Genes: SAMN02982931_00103 (A0A1G6A2Z8)
  beta-D-fructose 1,6-bisphosphate = D-glyceraldehyde 3-phosphate + dihydroxyacetone phosphate [RHEA:14729]

Sub-pathway: D-glyceraldehyde 3-phosphate from glycerone phosphate
Step 1 of 1: triose-phosphate isomerase (EC 5.3.1.1). Genes: SAMN02982931_00036 (A0A1G6A1A6), tpiA (SAMN02982931_00990, A0A1G6AY61)
  D-glyceraldehyde 3-phosphate = dihydroxyacetone phosphate [RHEA:18585]

Sub-pathway: pyruvate from D-glyceraldehyde 3-phosphate
Step 2 of 5: phosphoglycerate kinase (EC 2.7.2.3). Genes: pgk (SAMN02982931_00101, A0A1G6A3Y0)
  (2R)-3-phosphoglycerate + ATP = (2R)-3-phospho-glyceroyl phosphate + ADP [RHEA:14801]
Step 3 of 5: phosphoglycerate mutase (2,3-diphosphoglycerate-dependent) (EC 5.4.2.11); phosphoglycerate mutase (2,3-diphosphoglycerate-independent) (EC 5.4.2.12). Genes: gpmA (SAMN02982931_03968, A0A1G6DZV7)
  (2R)-2-phosphoglycerate = (2R)-3-phosphoglycerate [RHEA:15901]
Step 4 of 5: phosphopyruvate hydratase (EC 4.2.1.11). Genes: eno (SAMN02982931_01012, A0A1G6AYQ9), eno (SAMN02982931_02300, A0A1G6CBU9)
  (2R)-2-phosphoglycerate = phosphoenolpyruvate + H2O [RHEA:10164]
Step 5 of 5: pyruvate kinase (EC 2.7.1.40). Genes: SAMN02982931_00149 (A0A1G6A3Y4), SAMN02982931_03982 (A0A1G6E0A1)
  pyruvate + ATP = phosphoenolpyruvate + ADP + H(+) [RHEA:18157]

Pathway: glycolysis (carbohydrate degradation) in Bauldia litoralis.
